A KEGG organism pathway
Organism: Erysipelothrix sp. HDW6C (Prokaryotes > Bacteria > other Bacillota > Erysipelothrix)
Projected from a reference pathway through KEGG orthologs, so not all of it need apply to this organism.

Genes
rpsB (G7062_06570): 30S ribosomal protein S2 [K02967]
rpsC (G7062_05575): 30S ribosomal protein S3 [K02982]
rpsD (G7062_08920): 30S ribosomal protein S4 [K02986]
rpsE (G7062_05630): 30S ribosomal protein S5 [K02988]
G7062_00930: 30S ribosomal protein S6 [K02990]
rpsG (G7062_05525): 30S ribosomal protein S7 [K02992]
rpsH (G7062_05615): 30S ribosomal protein S8 [K02994]
rpsI (G7062_05755): 30S ribosomal protein S9 [K02996]
rpsJ (G7062_05540): 30S ribosomal protein S10 [K02946]
rpsK (G7062_05670): 30S ribosomal protein S11 [K02948]
rpsL (G7062_05520): 30S ribosomal protein S12 [K02950]
rpsM (G7062_05665): 30S ribosomal protein S13 [K02952]
rpsN (G7062_05610): 30S ribosomal protein S14 [K02954]
rpsO (G7062_09040): 30S ribosomal protein S15 [K02956]
rpsP (G7062_06540): 30S ribosomal protein S16 [K02959]
rpsQ (G7062_05590): 30S ribosomal protein S17 [K02961]
rpsR (G7062_00920): 30S ribosomal protein S18 [K02963]
rpsS (G7062_05565): 30S ribosomal protein S19 [K02965]
G7062_09095: 30S ribosomal protein S20 [K02968]
G7062_07700: 30S ribosomal protein S21 [K02970]
rplA (G7062_00785): 50S ribosomal protein L1 [K02863]
rplB (G7062_05560): 50S ribosomal protein L2 [K02886]
rplC (G7062_05545): 50S ribosomal protein L3 [K02906]
rplD (G7062_05550): 50S ribosomal protein L4 [K02926]
rplE (G7062_05605): 50S ribosomal protein L5 [K02931]
rplF (G7062_05620): 50S ribosomal protein L6 [K02933]
rplL (G7062_11115): 50S ribosomal protein L7/L12 [K02935]
rplI (G7062_00905): 50S ribosomal protein L9 [K02939]
G7062_11120: 50S ribosomal protein L10 [K02864]
rplK (G7062_00790): 50S ribosomal protein L11 [K02867]
rplM (G7062_05750): 50S ribosomal protein L13 [K02871]
rplN (G7062_05595): 50S ribosomal protein L14 [K02874]
rplO (G7062_05635): 50S ribosomal protein L15 [K02876]
rplP (G7062_05580): 50S ribosomal protein L16 [K02878]
rplQ (G7062_05680): 50S ribosomal protein L17 [K02879]
rplR (G7062_05625): 50S ribosomal protein L18 [K02881]
rplS (G7062_08815): 50S ribosomal protein L19 [K02884]
rplT (G7062_08595): 50S ribosomal protein L20 [K02887]
rplU (G7062_07280): 50S ribosomal protein L21 [K02888]
rplV (G7062_05570): 50S ribosomal protein L22 [K02890]
rplW (G7062_05555): 50S ribosomal protein L23 [K02892]
rplX (G7062_05600): 50S ribosomal protein L24 [K02895]
rpmA (G7062_07270): 50S ribosomal protein L27 [K02899]
G7062_07940: 50S ribosomal protein L28 [K02902]
rpmC (G7062_05585): 50S ribosomal protein L29 [K02904]
rpmE (G7062_01110): 50S ribosomal protein L31 [K02909]
rpmF (G7062_08745): 50S ribosomal protein L32 [K02911]
rpmG (G7062_07600): 50S ribosomal protein L33 [K02913]
rpmG (G7062_00540): 50S ribosomal protein L33 [K02913]
rpmH (G7062_01740): 50S ribosomal protein L34 [K02914]
rpmI (G7062_08600): 50S ribosomal protein L35 [K02916]
rpmJ (G7062_05660): 50S ribosomal protein L36 [K02919]
G7062_00800: 23S ribosomal RNA [K01980]

The pathway described above: Ribosome - Erysipelothrix sp. HDW6C
KEGG pathway erd03010
Class: Genetic Information Processing > Translation
